Organism: Populus trichocarpa
Source: PlantGSEA

Genes (1):
Potri.001G138100

Gene set: KEGG_DOLICHYL-PHOSPHATE_MANNOSYLTRANSFERASE_POLYPEPTIDE_2,_REGULATORY_SUBUNIT
dolichyl-phosphate mannosyltransferase polypeptide 2, regulatory subunit
